Pathway: Pantothenate and CoA biosynthesis - Mycolicibacterium sp. HK-90
KEGG pathway myh00770
Organism: Mycolicibacterium sp. HK-90 (Prokaryotes > Bacteria > Actinomycetota > Mycolicibacterium)
Genes are placed on KEGG's reference pathway by orthology. The organism may not use every step.
Class: Metabolism > Metabolism of cofactors and vitamins

[Pantothenate biosynthesis, valine/L-aspartate => pantothenate (module M00119, complete in this genome)]
Step 1: L-Valine <=> 3-Methyl-2-oxobutanoic acid. L-Valine + 2-Oxoglutarate <=> 3-Methyl-2-oxobutanoic acid + L-Glutamate (R01214, EC 2.6.1.42). Catalysed by branched-chain amino acid aminotransferase: QU592_18805.
Step 2: 3-Methyl-2-oxobutanoic acid => 2-Dehydropantoate. 5,10-Methylenetetrahydrofolate + 3-Methyl-2-oxobutanoic acid + H2O <=> Tetrahydrofolate + 2-Dehydropantoate (R01226, EC 2.1.2.11). Catalysed by 3-methyl-2-oxobutanoate hydroxymethyltransferase: panB (QU592_18925).
Step 3: 2-Dehydropantoate <=> (R)-Pantoate. (R)-Pantoate + NADP+ <=> 2-Dehydropantoate + NADPH + H+ (R02472, EC 1.1.1.169). Catalysed by 2-dehydropantoate 2-reductase: QU592_13945.
Step 4: New starting compound: L-Aspartate => beta-Alanine. L-Aspartate <=> beta-Alanine + CO2 (R00489, EC 4.1.1.11). Catalysed by aspartate 1-decarboxylase: QU592_27885.
Step 5: (R)-Pantoate + beta-Alanine => Pantothenate. ATP + (R)-Pantoate + beta-Alanine <=> AMP + Diphosphate + Pantothenate (R02473, EC 6.3.2.1). Catalysed by pantoate--beta-alanine ligase: panC (QU592_27890).

[Coenzyme A biosynthesis, pantothenate => CoA (module M00120, complete in this genome)]
Step 1: Pantothenate => D-4'-Phosphopantothenate. ATP + Pantothenate <=> ADP + D-4'-Phosphopantothenate (R03018, EC 2.7.1.33). Catalysed by type I pantothenate kinase: coaA (QU592_23745); type III pantothenate kinase: QU592_27880.
Step 2: D-4'-Phosphopantothenate => (R)-4'-Phosphopantothenoyl-L-cysteine. CTP + D-4'-Phosphopantothenate + L-Cysteine <=> CMP + Diphosphate + (R)-4'-Phosphopantothenoyl-L-cysteine (R04231, EC 6.3.2.5). Catalysed by phosphopantothenoylcysteine decarboxylase / phosphopantothenate---cysteine ligase: coaBC (QU592_14315).
Step 3: (R)-4'-Phosphopantothenoyl-L-cysteine => Pantetheine 4'-phosphate. (R)-4'-Phosphopantothenoyl-L-cysteine <=> Pantetheine 4'-phosphate + CO2 (R03269, EC 4.1.1.36). Catalysed by phosphopantothenoylcysteine decarboxylase / phosphopantothenate---cysteine ligase: coaBC.
Step 4: Pantetheine 4'-phosphate <=> Dephospho-CoA. ATP + Pantetheine 4'-phosphate <=> Diphosphate + Dephospho-CoA (R03035, EC 2.7.7.3). Catalysed by pantetheine-phosphate adenylyltransferase: coaD (QU592_11350).
Step 5: Dephospho-CoA => CoA. ATP + Dephospho-CoA <=> ADP + CoA (R00130, EC 2.7.1.24). Catalysed by dephospho-CoA kinase: coaE (QU592_17870).

[Further reactions]
3-Aminopropanal => beta-Alanine. 3-Aminopropanal + NAD+ + H2O <=> beta-Alanine + NADH + H+ (R00904, EC 1.2.1.3). Catalysed by aldehyde dehydrogenase (NAD+): QU592_01355, QU592_01435, QU592_02660, QU592_02705, QU592_10405, QU592_11905, QU592_12975, QU592_14245, QU592_21280, QU592_21330, QU592_26590.
Pantetheine 4'-phosphate <=> Dephospho-CoA. Dephospho-CoA + H2O <=> Pantetheine 4'-phosphate + AMP (R03036, EC 3.6.1.9). Catalysed by nucleoside triphosphate diphosphatase: QU592_24375.
CoA + Apo-[acyl-carrier protein] => Acyl-carrier protein + Adenosine 3',5'-bisphosphate. CoA + Apo-[acyl-carrier protein] <=> Adenosine 3',5'-bisphosphate + Acyl-carrier protein (R01625, EC 2.7.8.7). Catalysed by holo-[acyl-carrier protein] synthase: QU592_21130.
Pyruvate => (S)-2-Acetolactate. (S)-2-Acetolactate + CO2 <=> 2 Pyruvate (R00226, EC 2.2.1.6). Catalysed by acetolactate synthase I/II/III large subunit: QU592_06880, QU592_11075, QU592_19395, QU592_19695; acetolactate synthase I/III small subunit: ilvN (QU592_11080).
(S)-2-Acetolactate => (R)-2,3-Dihydroxy-3-methylbutanoate. (R)-2,3-Dihydroxy-3-methylbutanoate + NADP+ <=> (S)-2-Acetolactate + NADPH + H+ (R04439, EC 1.1.1.86). Catalysed by ketol-acid reductoisomerase: ilvC (QU592_11085).
(R)-2,3-Dihydroxy-3-methylbutanoate => 3-Methyl-2-oxobutanoic acid. (R)-2,3-Dihydroxy-3-methylbutanoate <=> 3-Methyl-2-oxobutanoic acid + H2O (R04441, EC 4.2.1.9). Catalysed by dihydroxy-acid dehydratase: ilvD (QU592_01005).
3-Ureidopropionate => beta-Alanine. 3-Ureidopropionate + H2O <=> beta-Alanine + CO2 + Ammonia (R00905, EC 3.5.1.6). Catalysed by beta-ureidopropionase / N-carbamoyl-L-amino-acid hydrolase: QU592_04320.
Pantetheine => Pantetheine 4'-phosphate. ATP + Pantetheine <=> ADP + Pantetheine 4'-phosphate (R02971, EC 2.7.1.33). Catalysed by type I pantothenate kinase: coaA; type III pantothenate kinase: QU592_27880.
N-((R)-Pantothenoyl)-L-cysteine => (R)-4'-Phosphopantothenoyl-L-cysteine. ATP + N-((R)-Pantothenoyl)-L-cysteine <=> ADP + (R)-4'-Phosphopantothenoyl-L-cysteine (R04391, EC 2.7.1.33). Catalysed by type I pantothenate kinase: coaA; type III pantothenate kinase: QU592_27880.

[Modules complete in this genome]
Valine/isoleucine biosynthesis, pyruvate => valine / 2-oxobutanoate => isoleucine (M00019)
Pantothenate biosynthesis, valine/L-aspartate => pantothenate (M00119)
Coenzyme A biosynthesis, pantothenate => CoA (M00120)
